MapMan bin: Photosynthesis > photophosphorylation > chlororespiration > NADH dehydrogenase-like (NDH) complex > assembly and maintenance > Cpn60 chaperonin heterodimer > subunit beta
Species: Actinidia chinensis
Database: MapMan bin assignment (PLAZA 5.0)
Identifier: 1.1.8.1.6.2.2
Parent bin: Photosynthesis > photophosphorylation > chlororespiration > NADH dehydrogenase-like (NDH) complex > assembly and maintenance > Cpn60 chaperonin heterodimer

Genes assigned to this bin (3):
- Actinidia39144
- Actinidia16236
- Actinidia30178
